Phospholipid metabolism in Simonsiella muelleri ATCC 29453

Class: Lipid metabolism. Proteins placed by automatic annotation (unreviewed entries).

Member: phosphate acyltransferase (EC 2.3.1.274). Genes: plsX (HMPREF9021_02137, V9HJW3)
  a fatty acyl-[ACP] + phosphate = an acyl phosphate + holo-[ACP] [RHEA:42292]
